MapMan bin: Protein translocation > chloroplast > inner envelope TIC translocation system > redox regulon complex > component Tic55
Species: Capsicum annuum
Database: MapMan bin assignment (PLAZA 5.0)
Identifier: 23.1.3.5.2
Parent bin: Protein translocation > chloroplast > inner envelope TIC translocation system > redox regulon complex

Genes assigned to this bin (1):
- CAN.G566.49
